One subsystem of EMBL GEMs Vibrio navarrensis ATCC 51183, a genome-scale metabolic model of Vibrio navarrensis ATCC 51183: 3 reactions and 3 genes.
The model file names no subsystems; reactions are grouped by the subsystem or pathway that their identifiers have in BiGG, VMH, KEGG or MetaCyc, so a group may be only a fragment of its pathway.

1. Glycine C acetyltransferase  irreversible, EC 2.3.1.37
   L-2-Amino-3-oxobutanoate + CoA -> Acetyl-CoA + Glycine  (cytosol)
   Genes: EA26_RS09155 [WP_039426993_1]

2. L-allo-Threonine Aldolase, EC 4.1.2.5
   L-Allo-threonine -> Acetaldehyde + Glycine  (cytosol)
   Genes: glyA [WP_039424502_1] or WP_039429059.1

3. Threonine aldolase, EC 4.1.2.5
   L-Threonine -> Acetaldehyde + Glycine  (cytosol)
   Genes: glyA [WP_039424502_1] or WP_039429059.1

Subsystem: Glycine, serine, alanine, and threonine metabolism